Galactose metabolism in Dyadobacter koreensis DSM 19938
Subsystem of EMBL GEMs Dyadobacter koreensis DSM 19938, a genome-scale metabolic model of Dyadobacter koreensis DSM 19938. It holds 4 reactions and 2 genes.
The model file names no subsystems; reactions are grouped by the subsystem or pathway that their identifiers have in BiGG, VMH, KEGG or MetaCyc, so a group may be only a fragment of its pathway.

1. 6-phospho-beta-galactosidase (6PGALSZ)
   H2O + Lactose-6-phosphate → D-Glucose + D-Galactose 6-phosphate  (cytosol)
   Genes: WP_090335511.1

2. Galactose-6-phosphate isomerase (GAL6PI)
   D-Galactose 6-phosphate ⇌ D-Tagatose 6-phosphate  (cytosol)

3. Galactose 1 phosphate uridylyltransferase (GALT), EC 2.7.7.64
   Alpha-D-Galactose 1-phosphate + H+ + UTP ⇌ Diphosphate + UDPgalactose  (cytosol)

4. Raffinose galactohydrolase (RAFGH), EC 3.2.1.22
   H2O + Raffinose → D-Galactose + Sucrose  (cytosol)
   Genes: WP_090342419.1